Peptidoglycan biosynthesis - Paenibacillus dendritiformis
KEGG pathway pdy00550
Organism: Paenibacillus dendritiformis (Prokaryotes > Bacteria > Bacilli > Paenibacillus)
The steps and any description are KEGG's general ones. This genome's genes are matched to them by orthology.
Class: Metabolism > Glycan biosynthesis and metabolism

Peptidoglycan is a macromolecule made of long aminosugar strands cross-linked by short peptides. It forms the cell wall in bacteria surrounding the cytoplasmic membrane. The glycan strands are typically comprised of repeating N-acetylglucosamine (GlcNAc) and N-acetylmuramic acid (MurNAc) disaccharides. Each MurNAc is linked to a peptide of three to five amino acid residues. Disaccharide subunits are first assembled on the cytoplasmic side of the bacterial membrane on a polyisoprenoid anchor (lipid I and II). Polymerization of disaccharide subunits by transglycosylases and cross-linking of glycan strands by transpeptidases occur on the other side of the membrane. Bacterial cell wall biosynthesis inhibitors form a major class of antibiotics.

## Reactions
  UDP-N-acetyl-alpha-D-glucosamine => UDP-N-acetyl-3-(1-carboxyvinyl)-D-glucosamine. Phosphoenolpyruvate + UDP-N-acetyl-alpha-D-glucosamine <=> UDP-N-acetyl-3-(1-carboxyvinyl)-D-glucosamine + Orthophosphate (R00660, EC 2.5.1.7). Catalysed by UDP-N-acetylglucosamine 1-carboxyvinyltransferase: murA (QJQ58_12685), QJQ58_21955, murA (QJQ58_24755).
  UDP-N-acetyl-3-(1-carboxyvinyl)-D-glucosamine => UDP-N-acetylmuramate. UDP-N-acetylmuramate + NAD+ <=> UDP-N-acetyl-3-(1-carboxyvinyl)-D-glucosamine + NADH + H+ (R03191, EC 1.3.1.98). Catalysed by UDP-N-acetylmuramate dehydrogenase: QJQ58_05750, murB (QJQ58_12690).
  UDP-N-acetylmuramate => UDP-N-acetylmuramoyl-L-alanine. ATP + UDP-N-acetylmuramate + L-Alanine <=> ADP + Orthophosphate + UDP-N-acetylmuramoyl-L-alanine (R03193, EC 6.3.2.8). Catalysed by UDP-N-acetylmuramate--alanine ligase: murC (QJQ58_06530), murC (QJQ58_14790).
  UDP-N-acetylmuramoyl-L-alanine => UDP-N-acetylmuramoyl-L-alanyl-D-glutamate. ATP + UDP-N-acetylmuramoyl-L-alanine + D-Glutamate <=> ADP + Orthophosphate + UDP-N-acetylmuramoyl-L-alanyl-D-glutamate (R02783, EC 6.3.2.9). Catalysed by UDP-N-acetylmuramoylalanine--D-glutamate ligase: murD (QJQ58_12705).
  UDP-N-acetylmuramoyl-L-alanyl-gamma-D-glutamyl-L-lysine + D-Alanyl-D-alanine => UDPMurNAc(oyl-L-Ala-D-gamma-Glu-L-Lys-D-Ala-D-Ala). ATP + UDP-N-acetylmuramoyl-L-alanyl-gamma-D-glutamyl-L-lysine + D-Alanyl-D-alanine <=> ADP + Orthophosphate + UDPMurNAc(oyl-L-Ala-D-gamma-Glu-L-Lys-D-Ala-D-Ala) (R04573, EC 6.3.2.10). Catalysed by UDP-N-acetylmuramoyl-tripeptide--D-alanyl-D-alanine ligase: murF (QJQ58_12715).
  UDPMurNAc(oyl-L-Ala-D-gamma-Glu-L-Lys-D-Ala-D-Ala) + di-trans,poly-cis-Undecaprenyl phosphate => MurAc(oyl-L-Ala-D-gamma-Glu-L-Lys-D-Ala-D-Ala)-diphospho-undecaprenol. UDPMurNAc(oyl-L-Ala-D-gamma-Glu-L-Lys-D-Ala-D-Ala) + di-trans,poly-cis-Undecaprenyl phosphate <=> UMP + MurAc(oyl-L-Ala-D-gamma-Glu-L-Lys-D-Ala-D-Ala)-diphospho-undecaprenol (R05629, EC 2.7.8.13). Catalysed by phospho-N-acetylmuramoyl-pentapeptide-transferase: mraY (QJQ58_12710).
  MurAc(oyl-L-Ala-D-gamma-Glu-L-Lys-D-Ala-D-Ala)-diphospho-undecaprenol => Undecaprenyl-diphospho-N-acetylmuramoyl-(N-acetylglucosamine)-L-alanyl-gamma-D-glutamyl-L-lysyl-D-alanyl-D-alanine. MurAc(oyl-L-Ala-D-gamma-Glu-L-Lys-D-Ala-D-Ala)-diphospho-undecaprenol + UDP-N-acetyl-alpha-D-glucosamine <=> Undecaprenyl-diphospho-N-acetylmuramoyl-(N-acetylglucosamine)-L-alanyl-gamma-D-glutamyl-L-lysyl-D-alanyl-D-alanine + UDP (R05662, EC 2.4.1.227). Catalysed by UDP-N-acetylglucosamine--N-acetylmuramyl-(pentapeptide) pyrophosphoryl-undecaprenol N-acetylglucosamine transferase: QJQ58_06595, murG (QJQ58_12695).
  UDP-N-acetylmuramoyl-L-alanyl-D-glutamate => UDP-N-acetylmuramoyl-L-alanyl-gamma-D-glutamyl-meso-2,6-diaminopimelate. ATP + UDP-N-acetylmuramoyl-L-alanyl-D-glutamate + meso-2,6-Diaminoheptanedioate <=> ADP + Orthophosphate + UDP-N-acetylmuramoyl-L-alanyl-gamma-D-glutamyl-meso-2,6-diaminopimelate (R02788, EC 6.3.2.13). Catalysed by UDP-N-acetylmuramoyl-L-alanyl-D-glutamate--2,6-diaminopimelate ligase: QJQ58_12720.
  UDP-N-acetylmuramoyl-L-alanyl-gamma-D-glutamyl-meso-2,6-diaminopimelate + D-Alanyl-D-alanine => UDP-N-acetylmuramoyl-L-alanyl-D-glutamyl-6-carboxy-L-lysyl-D-alanyl-D-alanine. ATP + UDP-N-acetylmuramoyl-L-alanyl-gamma-D-glutamyl-meso-2,6-diaminopimelate + D-Alanyl-D-alanine <=> ADP + Orthophosphate + UDP-N-acetylmuramoyl-L-alanyl-D-glutamyl-6-carboxy-L-lysyl-D-alanyl-D-alanine (R04617, EC 6.3.2.10). Catalysed by UDP-N-acetylmuramoyl-tripeptide--D-alanyl-D-alanine ligase: murF.
  UDP-N-acetylmuramoyl-L-alanyl-D-glutamyl-6-carboxy-L-lysyl-D-alanyl-D-alanine + di-trans,poly-cis-Undecaprenyl phosphate => Undecaprenyl-diphospho-N-acetylmuramoyl-L-alanyl-D-glutamyl-meso-2,6-diaminopimeloyl-D-alanyl-D-alanine. UDP-N-acetylmuramoyl-L-alanyl-D-glutamyl-6-carboxy-L-lysyl-D-alanyl-D-alanine + di-trans,poly-cis-Undecaprenyl phosphate <=> UMP + Undecaprenyl-diphospho-N-acetylmuramoyl-L-alanyl-D-glutamyl-meso-2,6-diaminopimeloyl-D-alanyl-D-alanine (R05630, EC 2.7.8.13). Catalysed by phospho-N-acetylmuramoyl-pentapeptide-transferase: mraY.
  Undecaprenyl-diphospho-N-acetylmuramoyl-L-alanyl-D-glutamyl-meso-2,6-diaminopimeloyl-D-alanyl-D-alanine => Undecaprenyl-diphospho-N-acetylmuramoyl-(N-acetylglucosamine)-L-alanyl-D-glutamyl-meso-2,6-diaminopimeloyl-D-alanyl-D-alanine. Undecaprenyl-diphospho-N-acetylmuramoyl-L-alanyl-D-glutamyl-meso-2,6-diaminopimeloyl-D-alanyl-D-alanine + UDP-N-acetyl-alpha-D-glucosamine <=> Undecaprenyl-diphospho-N-acetylmuramoyl-(N-acetylglucosamine)-L-alanyl-D-glutamyl-meso-2,6-diaminopimeloyl-D-alanyl-D-alanine + UDP (R05032, EC 2.4.1.227). Catalysed by UDP-N-acetylglucosamine--N-acetylmuramyl-(pentapeptide) pyrophosphoryl-undecaprenol N-acetylglucosamine transferase: QJQ58_06595, murG.
  UDP-N-acetyl-3-(1-carboxyvinyl)-D-glucosamine => UDP-N-acetylmuramate. UDP-N-acetylmuramate + NADP+ <=> UDP-N-acetyl-3-(1-carboxyvinyl)-D-glucosamine + NADPH + H+ (R03192, EC 1.3.1.98). Catalysed by UDP-N-acetylmuramate dehydrogenase: QJQ58_05750, murB.
  D-Alanine <=> D-Alanyl-D-alanine. ATP + 2 D-Alanine <=> ADP + Orthophosphate + D-Alanyl-D-alanine (R01150, EC 6.3.2.4). Catalysed by D-alanine-D-alanine ligase: QJQ58_18965, QJQ58_19710.
  di-trans,poly-cis-Undecaprenol => di-trans,poly-cis-Undecaprenyl phosphate. ATP + di-trans,poly-cis-Undecaprenol <=> ADP + di-trans,poly-cis-Undecaprenyl phosphate (R05626, EC 2.7.1.66). Catalysed by undecaprenol kinase: QJQ58_12935.
  trans,trans-Farnesyl diphosphate => di-trans,poly-cis-Undecaprenyl diphosphate. trans,trans-Farnesyl diphosphate + 8 Isopentenyl diphosphate <=> di-trans,poly-cis-Undecaprenyl diphosphate + 8 Diphosphate (R06447, EC 2.5.1.31). Catalysed by undecaprenyl diphosphate synthase: QJQ58_11285.
  di-trans,poly-cis-Undecaprenyl diphosphate => di-trans,poly-cis-Undecaprenyl phosphate. di-trans,poly-cis-Undecaprenyl diphosphate + H2O <=> di-trans,poly-cis-Undecaprenyl phosphate + Orthophosphate (R05627, EC 3.6.1.27). Catalysed by undecaprenyl-diphosphatase: QJQ58_00490, QJQ58_02190, QJQ58_03440; undecaprenyl-diphosphatase: QJQ58_29155, QJQ58_07890.

## Other genes on the map
  QJQ58_12335: transglycosylase domain-containing protein [K05366; EC 2.4.99.28, 3.4.16.4]
  QJQ58_04755: PBP1A family penicillin-binding protein [K12555; EC 2.4.99.28, 3.4.16.4]
  QJQ58_22055: PBP1A family penicillin-binding protein [K21464; EC 2.4.99.28, 3.4.16.4]
  QJQ58_12725: stage V sporulation protein D [K08384]
  QJQ58_12730: penicillin-binding transpeptidase domain-containing protein [K08384]
  QJQ58_03870: D-alanyl-D-alanine carboxypeptidase family protein [K07258; EC 3.4.16.4]
  QJQ58_03960: D-alanyl-D-alanine carboxypeptidase family protein [K07258; EC 3.4.16.4]
  QJQ58_20875: D-alanyl-D-alanine carboxypeptidase family protein [K07258; EC 3.4.16.4]
  QJQ58_22310: D-alanyl-D-alanine carboxypeptidase family protein [K07258; EC 3.4.16.4]
  QJQ58_06830: M15 family metallopeptidase [K07260; EC 3.4.17.14]
  QJQ58_20415: M15 family metallopeptidase [K07260; EC 3.4.17.14]
  QJQ58_09790: D-alanyl-D-alanine carboxypeptidase family protein [K18866; EC 3.4.13.22, 3.4.17.14]

## Compounds on the reference map, across all species
UDP-N-acetyl-alpha-D-glucosamine; D-Alanine; trans,trans-Farnesyl diphosphate; UDP-N-acetylmuramoyl-L-alanyl-D-glutamate; D-Alanyl-D-alanine; UDP-N-acetylmuramate; UDP-N-acetylmuramoyl-L-alanine; di-trans,poly-cis-Undecaprenyl diphosphate; UDP-N-acetyl-3-(1-carboxyvinyl)-D-glucosamine; UDPMurNAc(oyl-L-Ala-D-gamma-Glu-L-Lys-D-Ala-D-Ala); MurAc(oyl-L-Ala-D-gamma-Glu-L-Lys-D-Ala-D-Ala)-diphospho-undecaprenol; UDP-N-acetylmuramoyl-L-alanyl-gamma-D-glutamyl-meso-2,6-diaminopimelate; UDP-N-acetylmuramoyl-L-alanyl-D-glutamyl-6-carboxy-L-lysyl-D-alanyl-D-alanine; UDP-N-acetylmuramoyl-L-alanyl-gamma-D-glutamyl-L-lysine; Undecaprenyl-diphospho-N-acetylmuramoyl-(N-acetylglucosamine)-L-alanyl-gamma-D-glutamyl-L-lysyl-D-alanyl-D-alanine; Undecaprenyl-diphospho-N-acetylmuramoyl-(N-acetylglucosamine)-L-alanyl-D-isoglutaminyl-L-lysyl-D-alanyl-D-alanine; Undecaprenyl-diphospho-N-acetylmuramoyl-(N-acetylglucosamine)-L-alanyl-D-isoglutaminyl-L-lysyl-(glycyl)5-D-alanyl-D-alanine; Crosslinked peptidoglycan; Undecaprenyl-diphospho-N-acetylmuramoyl-L-alanyl-D-glutamyl-meso-2,6-diaminopimeloyl-D-alanyl-D-alanine; Undecaprenyl-diphospho-N-acetylmuramoyl-(N-acetylglucosamine)-L-alanyl-D-glutamyl-meso-2,6-diaminopimeloyl-D-alanyl-D-alanine; Undecaprenyl-diphospho-N-acetylmuramoyl-(N-acetylglucosamine)-L-alanyl-D-isoglutaminyl-L-lysyl-(glycyl)-D-alanyl-D-alanine; Undecaprenyl-diphospho-N-acetylmuramoyl-(N-acetylglucosamine)-L-alanyl-D-isoglutaminyl-L-lysyl-(glycyl)3-D-alanyl-D-alanine; Undecaprenyl-diphospho-N-acetylmuramoyl-(N-acetylglucosamine)-L-alanyl-gamma-D-glutamyl-L-lysyl-(L-alanyl-L-alanyl)-D-alanyl-D-alanine; Undecaprenyl-diphospho-N-acetylmuramoyl-(N-acetylglucosamine)-L-alanyl-gamma-D-glutamyl-L-lysyl-(L-alanyl)-D-alanyl-D-alanine; di-trans,poly-cis-Undecaprenyl phosphate; di-trans,poly-cis-Undecaprenol; UDP-N-acetyl-alpha-D-muramoyl-L-alanyl-L-glutamate

## Related pathways
  D-Amino acid metabolism; Amino sugar and nucleotide sugar metabolism; Terpenoid backbone biosynthesis
